Pyruvate fermentation to lactate in Companilactobacillus kimchiensis

Class: Fermentation. Proteins placed by automatic annotation (unreviewed entries).

Sub-pathway: (S)-lactate from pyruvate
Step 1 of 1: L-lactate dehydrogenase (EC 1.1.1.27). Genes: ldh (IV57_GL001400, A0A0R2L7W2)
  (S)-lactate + NAD(+) = pyruvate + NADH + H(+) [RHEA:23444]
